Organism: Homo sapiens

Predicted complexes listed under this subunit:
- RHOC, [this subunit] [hu.MAP2]
- RHOC, [this subunit], XPNPEP1 [hu.MAP3]
- ACADL, [this subunit], ANKRD16 [hu.MAP3]
- RHOC, RAP1GDS1, [this subunit], RAP2C [hu.MAP3]
- RHOC, RAP1GDS1, [this subunit], XPNPEP1 [hu.MAP3]
- ARHGEF11, MFSD11, [this subunit], XPNPEP1 [hu.MAP3]
- PPP1R12A, PLIN3, [this subunit], PON2 [Havugimana2012]
- ARHGEF11, RHOC, [this subunit], DAAM2, ARHGEF1 [hu.MAP2]
- RAP1GDS1, RAC3, RAP1B, [this subunit], XPNPEP1 [hu.MAP3]
- ARHGEF11, MFSD11, RAP1GDS1, [this subunit], XPNPEP1 [hu.MAP3]
- ARHGEF11, MFSD11, RHOC, RAP1GDS1, [this subunit], XPNPEP1 [hu.MAP3]
- EPHA4, [this subunit], RHOB, NGEF, ARHGDIG, ARHGEF3 [Compleat, NetworkBlast]
- RHOD, RHOC, [this subunit], DAAM2, RTKN2, ARHGEF1, C1orf198, DAAM1 [hu.MAP2]
- RHOD, RHOC, [this subunit], DAAM2, RTKN2, ARHGEF1, C1orf198, POLK, DAAM1 [hu.MAP2]
- TNFRSF10B, EZR, TNFRSF1A, FAS, MSN, ARHGDIA, [this subunit], CASP8 [CFinder, Compleat]
- PDE6D, [this subunit], RHOB, TNFAIP1, ARHGEF1, ARHGDIG, ARHGEF3 [Compleat, NetworkBlast]

Subunit: RHOA